Organism: Lactuca sativa
Source: MapMan bin assignment (PLAZA 5.0)

ALA-ALIS flippase complex (25):
Lsat_1_v5_gn_0_10620, Lsat_1_v5_gn_0_12940, Lsat_1_v5_gn_1_35820, Lsat_1_v5_gn_1_91820, Lsat_1_v5_gn_2_100200, Lsat_1_v5_gn_2_67020, Lsat_1_v5_gn_3_15521, Lsat_1_v5_gn_3_16240, Lsat_1_v5_gn_3_22421, Lsat_1_v5_gn_3_67441, Lsat_1_v5_gn_4_139461, Lsat_1_v5_gn_4_17140, Lsat_1_v5_gn_4_34040, Lsat_1_v5_gn_4_8120, Lsat_1_v5_gn_4_94861, Lsat_1_v5_gn_5_152040, Lsat_1_v5_gn_5_37840, Lsat_1_v5_gn_5_44941, Lsat_1_v5_gn_7_110961, Lsat_1_v5_gn_7_69161, Lsat_1_v5_gn_8_128321, Lsat_1_v5_gn_8_161180, Lsat_1_v5_gn_8_162521, Lsat_1_v5_gn_8_37961, Lsat_1_v5_gn_9_25041

Scramblase (1):
Lsat_1_v5_gn_8_3761

MapMan bin: Lipid metabolism > lipid trafficking > endoplasmic reticulum-plastid lipid transfer > phospholipid transverse translocation
Identifier: 5.8.2.1
Parent bin: Lipid metabolism > lipid trafficking > endoplasmic reticulum-plastid lipid transfer
Child terms with annotated genes: Lipid metabolism > lipid trafficking > endoplasmic reticulum-plastid lipid transfer > phospholipid transverse translocation > ALA-ALIS flippase complex (25); Lipid metabolism > lipid trafficking > endoplasmic reticulum-plastid lipid transfer > phospholipid transverse translocation > phospholipid scramblase (1)
